L-homocysteine biosynthesis in Pichia membranifaciens NRRL Y-2026

Class: Amino-acid biosynthesis. Proteins placed by automatic annotation (unreviewed entries).

Sub-pathway: L-homocysteine from S-adenosyl-L-homocysteine
Step 1 of 1: adenosylhomocysteinase (EC 3.13.2.1). Genes: PICMEDRAFT_32141 (A0A1E3NM22)
  S-adenosyl-L-homocysteine + H2O = L-homocysteine + adenosine [RHEA:21708]
